Organism: Solanum lycopersicum
Source: MapMan bin assignment (PLAZA 5.0)

Genes assigned to this bin (3):
- LOC101267698 (large ribosomal subunit protein uL29-like)
- LOC778319 (60S ribosomal protein L35-like)
- Solyc01g010960.3

MapMan bin: Protein biosynthesis > ribosome biogenesis > large ribosomal subunit (LSU) > LSU proteome > component RPL35
Identifier: 17.1.2.1.35
Parent bin: Protein biosynthesis > ribosome biogenesis > large ribosomal subunit (LSU) > LSU proteome
